Methylglyoxal degradation in Burkholderia diffusa

Class: Secondary metabolite metabolism. Proteins placed by automatic annotation (unreviewed entries).

Sub-pathway: (R)-lactate from methylglyoxal
Step 1 of 2: lactoylglutathione lyase (EC 4.4.1.5). Genes: BDI24065_00147 (A0A6P2GRK0)
  (R)-S-lactoylglutathione = methylglyoxal + glutathione [RHEA:19069]
Step 2 of 2: hydroxyacylglutathione hydrolase (EC 3.1.2.6). Genes: gloB (BDI24065_00826, A0A6P2HVP8)
  an S-(2-hydroxyacyl)glutathione + H2O = a 2-hydroxy carboxylate + glutathione + H(+) [RHEA:21864]
